# RNA biosynthesis > RNA polymerase II-dependent transcription > transcription co-activation > MEDIATOR complex > head module > component MED30

Organism: Daucus carota
Source: MapMan bin assignment (PLAZA 5.0)

Genes assigned to this bin (2):
- DCAR_016386
- DCAR_021623

Identifier: 15.3.4.4.1.10
Parent bin: RNA biosynthesis > RNA polymerase II-dependent transcription > transcription co-activation > MEDIATOR complex > head module
